MapMan bin: Coenzyme metabolism > prenylquinone biosynthesis > solanesyl diphosphate synthase activities
Species: Physcomitrium patens
Database: MapMan bin assignment (MapMan store resource 542)
Identifier: 7.8.2
Parent bin: Coenzyme metabolism > prenylquinone biosynthesis
Child terms with annotated genes: Coenzyme metabolism > prenylquinone biosynthesis > solanesyl diphosphate synthase activities > solanesyl diphosphate synthase (SPS1/2) (2); Coenzyme metabolism > prenylquinone biosynthesis > solanesyl diphosphate synthase activities > trans-long-chain prenyl diphosphate synthase (PPPS) (2)

Coenzyme metabolism > prenylquinone biosynthesis > solanesyl diphosphate synthase activities > solanesyl diphosphate synthase (SPS1/2) (2):
pp3c27_1880v3.1, pp3c16_16550v3.1

Coenzyme metabolism > prenylquinone biosynthesis > solanesyl diphosphate synthase activities > trans-long-chain prenyl diphosphate synthase (PPPS) (2):
- pp3c3_31610v3.1
- pp3c8_7380v3.1
